Glycerophospholipid metabolism in Marivirga sericea

Class: Membrane lipid metabolism. Proteins placed by automatic annotation (unreviewed entries).

Member: glycerol-3-phosphate dehydrogenase [NAD(P)(+)] (EC 1.1.1.94); glycerol-3-phosphate dehydrogenase (NAD(+)) (EC 1.1.1.8). Genes: gpsA (SAMN05661096_02034, A0A1X7JVN3)
  sn-glycerol 3-phosphate + NAD(+) = dihydroxyacetone phosphate + NADH + H(+) [RHEA:11092]
  sn-glycerol 3-phosphate + NADP(+) = dihydroxyacetone phosphate + NADPH + H(+) [RHEA:11096]
